L-tyrosine biosynthesis III

Organism: Mimulus guttatus
Source: MguttatusCyc enzyme list, placed on PMN pathways by enzyme name (computationally predicted pathway/genome database)

Reaction steps:
1. chorismate => prephenate (EC 5.4.99.5; CHORISMATEMUT-RXN)
   enzyme: chorismate mutase, encoded by Migut.K01296, Migut.A00337, Migut.H00667
2. prephenate + L-aspartate <=> L-arogenate + oxaloacetate (EC 2.6.1.78; PREPHENATE-ASP-TRANSAMINE-RXN)
   no enzyme is linked to this step in the database
3. prephenate + L-glutamate <=> L-arogenate + 2-oxoglutarate (EC 2.6.1.79; PREPHENATE-TRANSAMINE-RXN)
   no enzyme is linked to this step in the database
   follows step 1
4. L-arogenate + NAD+ => L-tyrosine + CO2 + NADH (EC 1.3.1.43; CYCLOHEXADIENYL-DEHYDROGENASE-RXN)
   enzyme: arogenate dehydrogenase, encoded by Migut.K00404, Migut.F00619
   follows step 2

Genes (5): Migut.K01296, Migut.A00337, Migut.H00667, Migut.K00404, Migut.F00619

Identifier: PWY-6120
Pathway class: L-tyrosine Biosynthesis
Expected taxonomic range: Embryophyta; Fungi; Bacteria
References: PMID 12354106, 4206476, 4379953, 15171683, 2590341

Summary (from the reference record of this pathway):
General Background The three aromatic amino acids, L-tryptophan, L-tyrosine, and L-phenylalanine, derived from the common precursor chorismate, are constituents of proteins, and precursors of many plant secondary metabolites. Two steps are required for conversion of prephenate to L-tyrosine: a dehydrogenation/decarboxylation and a transamination. Two possible routes for this conversion are known. In the route described in tyrosine biosynthesis I the decarboxylation occurs first, resulting in the intermediate 4-hydroxyphenylpyruvate, followed by a transamination to L-tyrosine. In the second route, described here, transamination occurs first, resulting in formation of L-arogenate, which is subsequently decarboxylated to L-tyrosine. While the first route has been confirmed in many microorganisms, including E.coli and yeast, some other bacteria, including cyanobacteria, as well as many plants, employ the arogenate route [PMID 4206476, 3298985]. The two routes have been reported to co-exist in many microorganisms. In addition, the 4-hydroxyphenylpyruvate route cannot be completely ruled out for plants based on these facts: 1) early studies detected prephenate dehydrogenase activity in mung bean shoots [PMID 4379953]. 2) the Arabidopsis arogenate dehydrogenase TyrAAT2 presents a weak prephenate dehydrogenase activity [PMID 12354106], even though the high Km for prephenate and low specific activity of prephenate dehydrogenase reaction indicates the reaction is unlikely physiologically significant. Two types of arogenate dehydrogenase are known, that utilze either NADP+ or NAD+. These two types are described by the pathways tyrosine biosynthesis II and tyrosine biosynthesis III, respectively. About This Pathway The two key reactions in this pathway are catalyzed by the enzymes prephenate aminotransferase and arogenate dehydrogenase, respectively. Arogenate is the branch-point and the immediate precursor for the synthesis of both tyrosine and phenylalanine. Arogenate dehydrogenase is the key enzyme channeling arogenate towards tyrosine synthesis. Its activity is strongly feedback inhibited by tyrosine. The Arabidopsis arogenate dehydrogenase [PMID 12354106], as well as the enzyme from the cyanobacterium Synechocystis sp. PCC 6803 [PMID 15171683], are strictly NADP-dependent (see tyrosine biosynthesis II). The enzymes from maize and the actinobacterium Actinoplanes missouriensis [PMID 2590341] are strictly NAD-dependent.
